Bacterial invasion of epithelial cells - Montipora capricornis (leaf plate montipora)
KEGG pathway mcaz05100
Organism: Montipora capricornis (leaf plate montipora) (Eukaryotes > Animals > other Eumetazoa > Cnidarians)
Derived from the reference map by orthology, which does not show that the pathway is active here.
Only part of this genome's gene assignments is listed here.
Class: Human Diseases > Infectious disease: bacterial

Interactions and regulation (reference wiring, genes placed by orthology)
* Key: -> activation, -| inhibition, => induced expression, =| repressed expression, --- binding, -+- dissociation, ..> indirect effect, -/- lost interaction, ... state change.
* 138042297 [CTTN] -> 138038958 [DNM1_3]
* 138049731 [ITGB1] -> 138015636 [ILK]
* 138015636 [ILK] phosphorylates 138045636 [PXN]
* 138045636 [PXN] -> 138014485 [ACTB_G1]
* 138020170 [CRK] -> 138043677 [DOCK1]
* 138043677 [DOCK1] -> 138059481 [RAC1]
* 138019909 [ELMO1] -> 138043677 [DOCK1]
* 138026216 [ACTR2] group (138026216 [ACTR2], 138049386 [ACTR3], 138024103 [ARPC5], 138022257 [ARPC4], 138047500 [ARPC3], 138059567 [ARPC1A_B], 138040686 [ARPC2]) -> 138014485 [ACTB_G1]
* 138019456 [VCL] -> 138014485 [ACTB_G1]

Genes
* 138051827: phosphatidylinositol-4,5-bisphosphate 3-kinase catalytic subunit alpha/beta/delta [K00922; EC 2.7.1.153]
* 138038958: dynamin 1/3 [K01528; EC 3.6.5.5]
* 138022949: phosphoinositide-3-kinase regulatory subunit alpha/beta/delta [K02649]
* 138059481: Ras-related C3 botulinum toxin substrate 1 [K04392]
* 138020170: C-crk adapter molecule crk [K04438]
* 138029102: clathrin light chain A [K04644]
* 138045723: clathrin heavy chain [K04646]
* 138030140: E3 ubiquitin-protein ligase CBL-B-B-like [K04707; EC 2.3.2.27]
* 138044019: catenin alpha [K05691]
* 138014485: LOW QUALITY PROTEIN: actin, cytoplasmic-like [K05692]
* 138019456: vinculin [K05700]
* 138049731: integrin beta 1 [K05719]
* 138045468: focal adhesion kinase 1 [K05725; EC 2.7.10.2]
* 138024103: actin related protein 2/3 complex, subunit 5 [K05754]
* 138022257: actin related protein 2/3 complex, subunit 4 [K05755]
* 138047500: actin related protein 2/3 complex, subunit 3 [K05756]
* 138059567: actin-related protein 2/3 complex subunit 1A-A-like [K05757]
* 138040686: actin related protein 2/3 complex, subunit 2 [K05758]
* 138045636: paxillin [K05760]
* 138042297: cortactin [K06106]
* 138015636: integrin-linked kinase [K06272; EC 2.7.11.1]
* 138039200: SHC-transforming protein 1 [K06279]
* 138019909: engulfment and cell motility protein 1 [K12366]
* 138043677: dedicator of cytokinesis protein 1 [K13708]
* 138016166: mitotic spindle assembly checkpoint protein MAD2B [K13728]
* 138052929: CD2-associated protein [K13738]
* 138058966: septin 3/9/12 [K16938]
* 138026216: actin-related protein 2 [K17260]
* 138049386: actin-related protein 3 [K18584]
